Organism: Rhodobacter sphaeroides 2.4.1
Source: GCF_000012905Cyc 28.1 (computationally predicted pathway/genome database)

Reactions in order:
1. UDP-N-acetyl-α-D-glucosamine + phosphoenolpyruvate => UDP-N-acetyl-α-D-glucosamine-enolpyruvate + phosphate (EC 2.5.1.7)
   enzyme: UDP-N-acetylglucosamine 1-carboxyvinyltransferase, encoded by RSP_0633
2. H+ + NADPH + UDP-N-acetyl-α-D-glucosamine-enolpyruvate => NADP+ + UDP-N-acetyl-α-D-muramate (EC 1.3.1.98)
   enzyme: UDP-N-acetylmuramate dehydrogenase, encoded by murB (RSP_2110)
3. L-alanine + UDP-N-acetyl-α-D-muramate + ATP => H+ + UDP-N-acetyl-α-D-muramoyl-L-alanine + phosphate + ADP (EC 6.3.2.8)
   enzyme: UDP-N-acetylmuramate--L-alanine ligase, encoded by murC (RSP_2108)
4. L-glutamate => D-glutamate (EC 5.1.1.3)
   enzyme: glutamate racemase, encoded by RSP_2947
5. UDP-N-acetyl-α-D-muramoyl-L-alanine + D-glutamate + ATP => UDP-N-acetyl-α-D-muramoyl-L-alanyl-D-glutamate + phosphate + ADP + H+ (EC 6.3.2.9)
   enzyme: UDP-N-acetylmuramoylalanine--D-glutamate ligase, encoded by murD (RSP_2103)
   follows step 3
6. UDP-N-acetyl-α-D-muramoyl-L-alanyl-D-glutamate + meso-diaminopimelate + ATP => H+ + UDP-MurNAc-L-Ala-γ-D-Glu-meso-DAP + phosphate + ADP (EC 6.3.2.13)
   enzyme: UDP-N-acetylmuramoylalanyl-D-glutamate--2, 6-diaminopimelate ligase, encoded by murE (RSP_2099)
7. 2 D-alanine + ATP => H+ + D-alanyl-D-alanine + phosphate + ADP (EC 6.3.2.4)
   enzyme: D-alanine--D-alanine ligase, encoded by ddlA (RSP_2111)
8. UDP-MurNAc-L-Ala-γ-D-Glu-meso-DAP + D-alanyl-D-alanine + ATP => H+ + UDP-MurNAc-L-Ala-γ-D-Glu-meso-DAP-D-Ala-D-Ala + phosphate + ADP (EC 6.3.2.10)
   enzyme: UDP-N-acetylmuramoyl-tripeptide--D-alanyl-D- alanine ligase, encoded by murF (RSP_2100)
   follows step 6
9. UDP-MurNAc-L-Ala-γ-D-Glu-meso-DAP-D-Ala-D-Ala + di-trans,octa-cis-undecaprenyl phosphate => undecaprenyldiphospho-N-acetylmuramoyl-L-alanyl-γ-D-glutamyl-meso-2,6-diaminopimeloyl-D-alanyl-D-alanine + UMP (EC 2.7.8.13)
   enzyme: Phospho-N-acetylmuramoyl-pentapeptide- transferase, encoded by mraY (RSP_2101)
10. undecaprenyldiphospho-N-acetylmuramoyl-L-alanyl-γ-D-glutamyl-meso-2,6-diaminopimeloyl-D-alanyl-D-alanine + UDP-N-acetyl-α-D-glucosamine => H+ + Und-PP-[β-D-GlcNAc-(1→4)]-MurNAc-L-Ala-γ-D-Glu-meso-DAP-D-Ala-D-Ala + UDP (EC 2.4.1.227)
   enzyme: UDP-N-acetylglucosamine--N-acetylmuramyl- (pentapeptide) pyrophosphoryl-undecaprenol N-acetylglucosamine transferase, encoded by murG (RSP_2107)

Genes (10): RSP_0633, murB, murC, RSP_2947, murD, murE, ddlA, murF, mraY, murG

The pathway described above is: peptidoglycan biosynthesis I (meso-diaminopimelate containing)

Identifier: PEPTIDOGLYCANSYN-PWY
Pathway class: Peptidoglycan Biosynthesis
Sub-pathways: UDP-N-acetylmuramoyl-pentapeptide biosynthesis I (meso-diaminopimelate containing)
Linked pathways: L-glutamate -> L-glutamate biosynthesis I; meso-diaminopimelate -> L-lysine biosynthesis I; di-trans,octa-cis-undecaprenyl phosphate -> di-trans,poly-cis-undecaprenyl phosphate biosynthesis; UDP-N-acetyl-α-D-glucosamine -> UDP-N-acetyl-D-glucosamine biosynthesis I
Evidence: computational
